Lipopolysaccharide biosynthesis in Teichococcus rhizosphaerae

Class: Bacterial outer membrane biogenesis. Proteins placed by automatic annotation (unreviewed entries).

Member: 3-deoxy-8-phosphooctulonate synthase (EC 2.5.1.55). Genes: kdsA (CR162_15840, A0A2C7A1N3)
  D-arabinose 5-phosphate + phosphoenolpyruvate + H2O = 3-deoxy-alpha-D-manno-2-octulosonate-8-phosphate + phosphate [RHEA:14053]
